A KEGG organism pathway
Organism: Mesorhizobium mediterraneum (Prokaryotes > Bacteria > Alphaproteobacteria > Mesorhizobium)
Projected from a reference pathway through KEGG orthologs, so not all of it need apply to this organism.

## Reactions
* 2-Oxo-2,3-dihydrofuran-5-acetate => 3-Oxoadipate. 2-Oxo-2,3-dihydrofuran-5-acetate + H2O <=> 3-Oxoadipate (R02991, EC 3.1.1.24). Catalysed by 3-oxoadipate enol-lactonase: pcaD (LRP31_31015).
* Catechol => 2-Hydroxymuconate semialdehyde. Catechol + Oxygen <=> 2-Hydroxymuconate semialdehyde (R00816, EC 1.13.11.2). Catalysed by catechol 2,3-dioxygenase: LRP31_23120.
* 2-Hydroxymuconate <=> gamma-Oxalocrotonate (R03966, EC 5.3.2.6). Catalysed by 4-oxalocrotonate tautomerase: LRP31_04405, LRP31_13070, LRP31_16030, LRP31_26195.
* 3-Oxoadipate => 3-Oxoadipyl-CoA. Succinyl-CoA + 3-Oxoadipate <=> Succinate + 3-Oxoadipyl-CoA (R02990, EC 2.8.3.6). Catalysed by 3-oxoadipate CoA-transferase, alpha subunit: LRP31_31050; 3-oxoadipate CoA-transferase, beta subunit: LRP31_31045.
* 3-Oxoadipyl-CoA => Succinyl-CoA + Acetyl-CoA. Succinyl-CoA + Acetyl-CoA <=> CoA + 3-Oxoadipyl-CoA (R00829, EC 2.3.1.174). Catalysed by 3-oxoadipyl-CoA thiolase: pcaF (LRP31_04945).
* 3,4-Dihydroxybenzoate => 3-Carboxy-cis,cis-muconate. 3,4-Dihydroxybenzoate + Oxygen <=> 3-Carboxy-cis,cis-muconate (R01631, EC 1.13.11.3). Catalysed by protocatechuate 3,4-dioxygenase, alpha subunit: pcaG (LRP31_31030); protocatechuate 3,4-dioxygenase, beta subunit: pcaH (LRP31_31025).
* 3-Carboxy-cis,cis-muconate => 2-Carboxy-2,5-dihydro-5-oxofuran-2-acetate. 2-Carboxy-2,5-dihydro-5-oxofuran-2-acetate <=> 3-Carboxy-cis,cis-muconate (R03307, EC 5.5.1.2). Catalysed by 3-carboxy-cis,cis-muconate cycloisomerase: LRP31_31035.
* 2-Carboxy-2,5-dihydro-5-oxofuran-2-acetate <=> 2-Oxo-2,3-dihydrofuran-5-acetate. 2-Carboxy-2,5-dihydro-5-oxofuran-2-acetate <=> 2-Oxo-2,3-dihydrofuran-5-acetate + CO2 (R03470, EC 4.1.1.44). Catalysed by 4-carboxymuconolactone decarboxylase: LRP31_09005, LRP31_29175, pcaC (LRP31_31020).
* 3-Hydroxypimeloyl-CoA => 3-Oxopimeloyl-CoA. 3-Hydroxypimeloyl-CoA + NAD+ <=> 3-Oxopimeloyl-CoA + NADH + H+ (R05305, EC 1.1.1.35). Catalysed by 3-hydroxyacyl-CoA dehydrogenase / enoyl-CoA hydratase / 3-hydroxybutyryl-CoA epimerase: LRP31_32340; 3-hydroxyacyl-CoA dehydrogenase: LRP31_04850.
* Glutaryl-CoA => Crotonoyl-CoA. Glutaryl-CoA + Electron-transferring flavoprotein <=> Crotonoyl-CoA + Reduced electron-transferring flavoprotein + CO2 (R02488, EC 1.3.8.6). Catalysed by glutaryl-CoA dehydrogenase: LRP31_12010.
* Crotonoyl-CoA => (S)-3-Hydroxybutanoyl-CoA. (S)-3-Hydroxybutanoyl-CoA <=> Crotonoyl-CoA + H2O (R03026, EC 4.2.1.17). Catalysed by enoyl-CoA hydratase: LRP31_32510; 3-hydroxyacyl-CoA dehydrogenase / enoyl-CoA hydratase / 3-hydroxybutyryl-CoA epimerase: LRP31_32340.
* (S)-3-Hydroxybutanoyl-CoA => Acetoacetyl-CoA. (S)-3-Hydroxybutanoyl-CoA + NADP+ <=> Acetoacetyl-CoA + NADPH + H+ (R01976, EC 1.1.1.157). Catalysed by 3-hydroxybutyryl-CoA dehydrogenase: LRP31_07850.
* Acetoacetyl-CoA => Acetyl-CoA. 2 Acetyl-CoA <=> CoA + Acetoacetyl-CoA (R00238, EC 2.3.1.9). Catalysed by acetyl-CoA C-acetyltransferase: LRP31_06285, LRP31_10040, LRP31_26945, LRP31_32345.
* 3-Sulfocatechol => 2-Hydroxymuconate. 3-Sulfocatechol + Oxygen + H2O <=> 2-Hydroxymuconate + Sulfite (R07795, EC 1.13.11.2). Catalysed by catechol 2,3-dioxygenase: LRP31_23120.

The pathway described above: Benzoate degradation - Mesorhizobium mediterraneum
KEGG pathway mmei00362
Class: Metabolism > Xenobiotics biodegradation and metabolism
